Phenylalanine, tyrosine and tryptophan biosynthesis - Klebsiella michiganensis E718
KEGG pathway koe00400
Organism: Klebsiella michiganensis E718 (Prokaryotes > Bacteria > Enterobacteria > Klebsiella)
Derived from the reference map by orthology, which does not show that the pathway is active here.
Class: Metabolism > Amino acid metabolism

[Shikimate pathway, phosphoenolpyruvate + erythrose-4P => chorismate (module M00022, complete in this genome)]
(1) Phosphoenolpyruvate + D-Erythrose 4-phosphate => 2-Dehydro-3-deoxy-D-arabino-heptonate 7-phosphate. Phosphoenolpyruvate + D-Erythrose 4-phosphate + H2O <=> 2-Dehydro-3-deoxy-D-arabino-heptonate 7-phosphate + Orthophosphate (R01826, EC 2.5.1.54). Catalysed by 3-deoxy-7-phosphoheptulonate synthase: A225_1781, A225_3451, A225_4452.
(2) 2-Dehydro-3-deoxy-D-arabino-heptonate 7-phosphate => 3-Dehydroquinate. 2-Dehydro-3-deoxy-D-arabino-heptonate 7-phosphate <=> 3-Dehydroquinate + Orthophosphate (R03083, EC 4.2.3.4). Catalysed by 3-dehydroquinate synthase: A225_5382.
(3) 3-Dehydroquinate <=> 3-Dehydroshikimate. 3-Dehydroquinate <=> 3-Dehydroshikimate + H2O (R03084, EC 4.2.1.10). Catalysed by 3-dehydroquinate dehydratase I: A225_0873.
(4) 3-Dehydroshikimate <=> Shikimate. Shikimate + NADP+ <=> 3-Dehydroshikimate + NADPH + H+ (R02413, EC 1.1.1.25). Catalysed by shikimate dehydrogenase: A225_0282, A225_5298.
(5) Shikimate => Shikimate 3-phosphate. ATP + Shikimate <=> ADP + Shikimate 3-phosphate (R02412, EC 2.7.1.71). Catalysed by shikimate kinase: A225_1211, A225_5384, A225_5708.
(6) Shikimate 3-phosphate <=> 5-O-(1-Carboxyvinyl)-3-phosphoshikimate. Phosphoenolpyruvate + Shikimate 3-phosphate <=> Orthophosphate + 5-O-(1-Carboxyvinyl)-3-phosphoshikimate (R03460, EC 2.5.1.19). Catalysed by 3-phosphoshikimate 1-carboxyvinyltransferase: A225_2038.
(7) 5-O-(1-Carboxyvinyl)-3-phosphoshikimate => Chorismate. 5-O-(1-Carboxyvinyl)-3-phosphoshikimate <=> Chorismate + Orthophosphate (R01714, EC 4.2.3.5). Catalysed by chorismate synthase: A225_4229.

[Tryptophan biosynthesis, chorismate => tryptophan (module M00023, complete in this genome)]
(1) Chorismate => Anthranilate. Chorismate + Ammonia <=> Anthranilate + Pyruvate + H2O (R00985, EC 4.1.3.27). Catalysed by anthranilate synthase component I: A225_2525; anthranilate synthase/phosphoribosyltransferase: A225_2524. Alternatively: Chorismate + L-Glutamine <=> Anthranilate + Pyruvate + L-Glutamate (R00986, EC 4.1.3.27). Catalysed by anthranilate synthase component I: A225_2525; anthranilate synthase/phosphoribosyltransferase: A225_2524.
(2) Anthranilate <=> N-(5-Phospho-D-ribosyl)anthranilate. N-(5-Phospho-D-ribosyl)anthranilate + Diphosphate <=> Anthranilate + 5-Phospho-alpha-D-ribose 1-diphosphate (R01073, EC 2.4.2.18). Catalysed by anthranilate synthase/phosphoribosyltransferase: A225_2524.
(3) N-(5-Phospho-D-ribosyl)anthranilate <=> 1-(2-Carboxyphenylamino)-1-deoxy-D-ribulose 5-phosphate (R03509, EC 5.3.1.24). Catalysed by phosphoribosylanthranilate isomerase: A225_NDM1p0320; indole-3-glycerol phosphate synthase / phosphoribosylanthranilate isomerase: A225_2523.
(4) 1-(2-Carboxyphenylamino)-1-deoxy-D-ribulose 5-phosphate <=> Indoleglycerol phosphate. 1-(2-Carboxyphenylamino)-1-deoxy-D-ribulose 5-phosphate <=> Indoleglycerol phosphate + CO2 + H2O (R03508, EC 4.1.1.48). Catalysed by indole-3-glycerol phosphate synthase / phosphoribosylanthranilate isomerase: A225_2523.
(5) Indoleglycerol phosphate <=> L-Tryptophan. L-Serine + Indoleglycerol phosphate <=> L-Tryptophan + D-Glyceraldehyde 3-phosphate + H2O (R02722, EC 4.2.1.20). Catalysed by tryptophan synthase alpha chain: A225_2521; tryptophan synthase beta chain: A225_2522.

[Phenylalanine biosynthesis, chorismate => phenylpyruvate => phenylalanine (module M00024, complete in this genome)]
(1) Chorismate <=> Prephenate (R01715, EC 5.4.99.5). Catalysed by chorismate mutase: A225_2602; chorismate mutase / prephenate dehydratase: A225_4449; chorismate mutase / prephenate dehydrogenase: A225_4451.
(2) Prephenate => Phenylpyruvate. Prephenate <=> Phenylpyruvate + H2O + CO2 (R01373, EC 4.2.1.51, 4.2.1.91). Catalysed by cyclohexadienyl dehydratase: A225_4510; chorismate mutase / prephenate dehydratase: A225_4449.
(3) Phenylpyruvate <=> L-Phenylalanine. L-Phenylalanine + 2-Oxoglutarate <=> Phenylpyruvate + L-Glutamate (R00694, EC 2.6.1.1, 2.6.1.57, 2.6.1.9). Catalysed by aspartate aminotransferase: A225_2118, A225_2596; aspartate aminotransferase: A225_2059; histidinol-phosphate aminotransferase: A225_3860; aromatic-amino-acid transaminase: A225_0328.

[Tyrosine biosynthesis, chorismate => HPP => tyrosine (module M00025, complete in this genome)]
(1) Chorismate <=> Prephenate. Reaction R01715 (A225_2602, A225_4449, A225_4451), as in step 1 of module M00024.
(2) Prephenate <=> 3-(4-Hydroxyphenyl)pyruvate. Prephenate + NAD+ <=> 3-(4-Hydroxyphenyl)pyruvate + CO2 + NADH + H+ (R01728, EC 1.3.1.12). Catalysed by chorismate mutase / prephenate dehydrogenase: A225_4451.
(3) 3-(4-Hydroxyphenyl)pyruvate <=> L-Tyrosine. L-Tyrosine + 2-Oxoglutarate <=> 3-(4-Hydroxyphenyl)pyruvate + L-Glutamate (R00734, EC 2.6.1.1, 2.6.1.57, 2.6.1.9). Catalysed by aspartate aminotransferase: A225_2118, A225_2596; aspartate aminotransferase: A225_2059; histidinol-phosphate aminotransferase: A225_3860; aromatic-amino-acid transaminase: A225_0328.

[Further reactions]
  Prephenate => L-Arogenate. Oxaloacetate + L-Arogenate <=> L-Aspartate + Prephenate (R01731, EC 2.6.1.57). Catalysed by aromatic-amino-acid transaminase: A225_0328.
  L-Arogenate => L-Phenylalanine. L-Arogenate <=> L-Phenylalanine + H2O + CO2 (R00691, EC 4.2.1.51, 4.2.1.91). Catalysed by cyclohexadienyl dehydratase: A225_4510; chorismate mutase / prephenate dehydratase: A225_4449.
  3-Dehydroshikimate => 3,4-Dihydroxybenzoate. 3-Dehydroshikimate <=> 3,4-Dihydroxybenzoate + H2O (R01627, EC 4.2.1.118). Catalysed by 3-dehydroshikimate dehydratase: A225_3424.
  Shikimate <=> 3-Dehydroshikimate. Shikimate + PQQ <=> 3-Dehydroshikimate + PQQH2 (R02415, EC 1.1.5.8). Catalysed by quinate dehydrogenase (quinone): A225_2791, A225_3337.
  Indoleglycerol phosphate <=> Indole. Indoleglycerol phosphate <=> Indole + D-Glyceraldehyde 3-phosphate (R02340, EC 4.2.1.20). Catalysed by tryptophan synthase alpha chain: A225_2521; tryptophan synthase beta chain: A225_2522.
  Indole => L-Tryptophan. L-Serine + Indole <=> L-Tryptophan + H2O (R00674, EC 4.2.1.20). Catalysed by tryptophan synthase alpha chain: A225_2521; tryptophan synthase beta chain: A225_2522.
  Quinate <=> 3-Dehydroquinate. Quinate + PQQ <=> PQQH2 + 3-Dehydroquinate (R01873, EC 1.1.5.8). Catalysed by quinate dehydrogenase (quinone): A225_2791, A225_3337.

[Compounds on the reference map, across all species]
Phosphoenolpyruvate; L-Tryptophan; L-Phenylalanine; L-Tyrosine; Anthranilate; 5-Phospho-alpha-D-ribose 1-diphosphate; Phenylpyruvate; 3,4-Dihydroxybenzoate; Chorismate; Prephenate; D-Erythrose 4-phosphate; Quinate; D-Fructose 1,6-bisphosphate; L-Aspartate 4-semialdehyde; Indole; Shikimate; 3-Hydroxybenzoate; L-Arogenate; 3-Dehydroquinate; D-Fructose 1-phosphate; 3-(4-Hydroxyphenyl)pyruvate; 5-O-(1-Carboxyvinyl)-3-phosphoshikimate; 1-(2-Carboxyphenylamino)-1-deoxy-D-ribulose 5-phosphate; 3-Dehydroshikimate; Shikimate 3-phosphate; Indoleglycerol phosphate; N-(5-Phospho-D-ribosyl)anthranilate; 2-Dehydro-3-deoxy-D-arabino-heptonate 7-phosphate; 6-Deoxy-5-ketofructose 1-phosphate; 2-Amino-3,7-dideoxy-D-threo-hept-6-ulosonic acid; L-Homophenylalanine; 2-Oxo-4-phenylbutyric acid; 2-Benzylmalic acid; 3-Benzylmalic acid; (4R,5R)-4,5-Dihydroxycyclohexa-1(6),2-diene-1-carboxylate

[Modules complete in this genome]
  Shikimate pathway, phosphoenolpyruvate + erythrose-4P => chorismate (M00022)
  Tryptophan biosynthesis, chorismate => tryptophan (M00023)
  Phenylalanine biosynthesis, chorismate => phenylpyruvate => phenylalanine (M00024)
  Tyrosine biosynthesis, chorismate => HPP => tyrosine (M00025)

[Related pathways]
  Glycolysis / Gluconeogenesis; Pentose phosphate pathway; Ubiquinone and other terpenoid-quinone biosynthesis; Tyrosine metabolism; Phenylalanine metabolism; Benzoate degradation; Tryptophan metabolism; Carbon fixation by Calvin cycle; Folate biosynthesis; Biosynthesis of siderophore group nonribosomal peptides
